Organism: Cellulomonas triticagri. Proteins placed by automatic annotation (unreviewed entries).

Member: dTDP-4-dehydrorhamnose 3,5-epimerase (EC 5.1.3.13). Genes: rfbC (EBM89_14925, A0A3M2J5P0)
  dTDP-4-dehydro-6-deoxy-alpha-D-glucose = dTDP-4-dehydro-beta-L-rhamnose [RHEA:16969]
Other members. Genes: rfbD (EBM89_05080, A0A3M2JNS5)

Pathway: dTDP-L-rhamnose biosynthesis (carbohydrate biosynthesis) in Cellulomonas triticagri.
